Organism: Pisum sativum
Source: MapMan bin assignment (PLAZA 5.0)

Genes assigned to this bin (1):
- Psat7g085840

MapMan bin: Redox homeostasis > thiol-based redox regulation > peroxiredoxin activities > 1-Cys peroxiredoxin (1-CysPrx)
Identifier: 10.4.2.3
Parent bin: Redox homeostasis > thiol-based redox regulation > peroxiredoxin activities
